Organism: Callithrix jacchus. Proteins placed by automatic annotation (unreviewed entries).

Sub-pathway: D-glucuronate from myo-inositol
Step 1 of 1: inositol oxygenase (EC 1.13.99.1). Genes: MIOX (F7I8L5)
  myo-inositol + O2 = D-glucuronate + H2O + H(+) [RHEA:23696]

Pathway: myo-inositol degradation into D-glucuronate (polyol metabolism) in Callithrix jacchus.
